Organism: Cardamine hirsuta
Source: MapMan bin assignment (PLAZA 5.0)

Genes assigned to this bin (2):
- CARHR190210
- CARHR204730

MapMan bin: Coenzyme metabolism > FMN/FAD biosynthesis > FAD synthetase (RibF)
Identifier: 7.10.11
Parent bin: Coenzyme metabolism > FMN/FAD biosynthesis
